One subsystem of AGORA2 Eggerthella lenta 19C, a genome-scale metabolic model of Eggerthella lenta 19C, version 2.01: 104 reactions and 126 genes.

1. 2-Oxobutanoate transport via proton symport, reversible
   2-Oxobutanoate [extracellular space] + H+ [extracellular space] <-> 2-Oxobutanoate [cytosol] + H+ [cytosol]

2. 4-Hydroxybenzoate transport via proton symport
   4-hydroxybenzoate [extracellular space] + H+ [extracellular space] <-> 4-hydroxybenzoate [cytosol] + H+ [cytosol]

3. acetate transporter
   Acetate [extracellular space] <-> Acetate [cytosol]

4. Adenosine Transport Cnt3
   Adenosine [extracellular space] + H+ [extracellular space] <-> Adenosine [cytosol] + H+ [cytosol]

5. Adenosylcobalamin transport via ABC system
   Adenosylcobalamin [extracellular space] + ATP [cytosol] + H2O [cytosol] -> Adenosylcobalamin [cytosol] + ADP [cytosol] + H+ [cytosol] + phosphate [cytosol]
   Genes: unknown gene and (Eggerthella_lenta_19C.CDS.381 or Eggerthella_lenta_19C.CDS.381_CDS) and unknown gene

6. L-alanyl-L-aspartate transport via ABC system
   L-alanyl-L-aspartate [extracellular space] + ATP [cytosol] + H2O [cytosol] -> ADP [cytosol] + L-alanyl-L-aspartate [cytosol] + H+ [cytosol] + phosphate [cytosol]
   Genes: (Eggerthella_lenta_19C.CDS.762_CDS or Eggerthella_lenta_19C.CDS.2100_CDS or Eggerthella_lenta_19C.CDS.2100 or Eggerthella_lenta_19C.CDS.762) or (Eggerthella_lenta_19C.CDS.760 or Eggerthella_lenta_19C.CDS.760_CDS) or (Eggerthella_lenta_19C.CDS.761 or Eggerthella_lenta_19C.CDS.761_CDS) or (Eggerthella_lenta_19C.CDS.1206_CDS or Eggerthella_lenta_19C.CDS.1206) or (Eggerthella_lenta_19C.CDS.758_CDS or Eggerthella_lenta_19C.CDS.758)

7. L-alanyl-L-glutamine transport via ABC system
   L-alanyl-L-glutamine [extracellular space] + ATP [cytosol] + H2O [cytosol] -> ADP [cytosol] + L-alanyl-L-glutamine [cytosol] + H+ [cytosol] + phosphate [cytosol]
   Genes: (Eggerthella_lenta_19C.CDS.762_CDS or Eggerthella_lenta_19C.CDS.2100 or Eggerthella_lenta_19C.CDS.762 or Eggerthella_lenta_19C.CDS.2100_CDS) or (Eggerthella_lenta_19C.CDS.760_CDS or Eggerthella_lenta_19C.CDS.760) or (Eggerthella_lenta_19C.CDS.761_CDS or Eggerthella_lenta_19C.CDS.761) or (Eggerthella_lenta_19C.CDS.1206 or Eggerthella_lenta_19C.CDS.1206_CDS) or (Eggerthella_lenta_19C.CDS.758_CDS or Eggerthella_lenta_19C.CDS.758)

8. L-alanyl-L-glutamate transport via ABC system
   L-alanyl-L-glutamate [extracellular space] + ATP [cytosol] + H2O [cytosol] -> ADP [cytosol] + L-alanyl-L-glutamate [cytosol] + H+ [cytosol] + phosphate [cytosol]
   Genes: (Eggerthella_lenta_19C.CDS.762_CDS or Eggerthella_lenta_19C.CDS.2100_CDS or Eggerthella_lenta_19C.CDS.762 or Eggerthella_lenta_19C.CDS.2100) or (Eggerthella_lenta_19C.CDS.760 or Eggerthella_lenta_19C.CDS.760_CDS) or (Eggerthella_lenta_19C.CDS.761 or Eggerthella_lenta_19C.CDS.761_CDS) or (Eggerthella_lenta_19C.CDS.1206 or Eggerthella_lenta_19C.CDS.1206_CDS) or (Eggerthella_lenta_19C.CDS.758_CDS or Eggerthella_lenta_19C.CDS.758)

9. L-alanylglycine transport via ABC system
   L-alanylglycine [extracellular space] + ATP [cytosol] + H2O [cytosol] -> ADP [cytosol] + L-alanylglycine [cytosol] + H+ [cytosol] + phosphate [cytosol]
   Genes: (Eggerthella_lenta_19C.CDS.762_CDS or Eggerthella_lenta_19C.CDS.2100 or Eggerthella_lenta_19C.CDS.762 or Eggerthella_lenta_19C.CDS.2100_CDS) or (Eggerthella_lenta_19C.CDS.760_CDS or Eggerthella_lenta_19C.CDS.760) or (Eggerthella_lenta_19C.CDS.761_CDS or Eggerthella_lenta_19C.CDS.761) or (Eggerthella_lenta_19C.CDS.1206_CDS or Eggerthella_lenta_19C.CDS.1206) or (Eggerthella_lenta_19C.CDS.758_CDS or Eggerthella_lenta_19C.CDS.758)

10. L-alanyl-L-histidine transport via ABC system
   L-alanyl-L-histidine [extracellular space] + ATP [cytosol] + H2O [cytosol] -> ADP [cytosol] + L-alanyl-L-histidine [cytosol] + H+ [cytosol] + phosphate [cytosol]
   Genes: (Eggerthella_lenta_19C.CDS.2100_CDS or Eggerthella_lenta_19C.CDS.2100 or Eggerthella_lenta_19C.CDS.762 or Eggerthella_lenta_19C.CDS.762_CDS) or (Eggerthella_lenta_19C.CDS.760 or Eggerthella_lenta_19C.CDS.760_CDS) or (Eggerthella_lenta_19C.CDS.761 or Eggerthella_lenta_19C.CDS.761_CDS) or (Eggerthella_lenta_19C.CDS.1206_CDS or Eggerthella_lenta_19C.CDS.1206) or (Eggerthella_lenta_19C.CDS.758_CDS or Eggerthella_lenta_19C.CDS.758)

11. L-alanyl-L-leucine transport via ABC system
   L-alanyl-L-leucine [extracellular space] + ATP [cytosol] + H2O [cytosol] -> ADP [cytosol] + L-alanyl-L-leucine [cytosol] + H+ [cytosol] + phosphate [cytosol]
   Genes: (Eggerthella_lenta_19C.CDS.2100_CDS or Eggerthella_lenta_19C.CDS.2100 or Eggerthella_lenta_19C.CDS.762 or Eggerthella_lenta_19C.CDS.762_CDS) or (Eggerthella_lenta_19C.CDS.760 or Eggerthella_lenta_19C.CDS.760_CDS) or (Eggerthella_lenta_19C.CDS.761 or Eggerthella_lenta_19C.CDS.761_CDS) or (Eggerthella_lenta_19C.CDS.1206_CDS or Eggerthella_lenta_19C.CDS.1206) or (Eggerthella_lenta_19C.CDS.758_CDS or Eggerthella_lenta_19C.CDS.758)

12. L-alanyl-L-threonine transport via ABC system
   L-alanyl-L-threonine [extracellular space] + ATP [cytosol] + H2O [cytosol] -> ADP [cytosol] + L-alanyl-L-threonine [cytosol] + H+ [cytosol] + phosphate [cytosol]
   Genes: (Eggerthella_lenta_19C.CDS.762_CDS or Eggerthella_lenta_19C.CDS.2100_CDS or Eggerthella_lenta_19C.CDS.2100 or Eggerthella_lenta_19C.CDS.762) or (Eggerthella_lenta_19C.CDS.760 or Eggerthella_lenta_19C.CDS.760_CDS) or (Eggerthella_lenta_19C.CDS.761_CDS or Eggerthella_lenta_19C.CDS.761) or (Eggerthella_lenta_19C.CDS.1206 or Eggerthella_lenta_19C.CDS.1206_CDS) or (Eggerthella_lenta_19C.CDS.758_CDS or Eggerthella_lenta_19C.CDS.758)

13. L-Alanine Reversible Transport via Proton Symport
   L-alanine [extracellular space] + H+ [extracellular space] <-> L-alanine [cytosol] + H+ [cytosol]

14. Allatoin transport in via proton symport
   Allantoin [extracellular space] + H+ [extracellular space] <-> Allantoin [cytosol] + H+ [cytosol]
   Genes: Eggerthella_lenta_19C.CDS.2013 or Eggerthella_lenta_19C.CDS.2013_CDS or Eggerthella_lenta_19C.CDS.3067_CDS or Eggerthella_lenta_19C.CDS.3067

15. L arginine transport in via proton symport
   L-arginine [extracellular space] + H+ [extracellular space] -> L-arginine [cytosol] + H+ [cytosol]

16. Y+Lat2 Utilized Transport
   L-arginine [extracellular space] + Ornithine [cytosol] <-> L-arginine [cytosol] + Ornithine [extracellular space]
   Genes: Eggerthella_lenta_19C.CDS.2394_CDS or Eggerthella_lenta_19C.CDS.1861_CDS or Eggerthella_lenta_19C.CDS.1604 or Eggerthella_lenta_19C.CDS.2618_CDS or Eggerthella_lenta_19C.CDS.1604_CDS or Eggerthella_lenta_19C.CDS.1861 or Eggerthella_lenta_19C.CDS.2394 or Eggerthella_lenta_19C.CDS.2706_CDS or Eggerthella_lenta_19C.CDS.2706 or Eggerthella_lenta_19C.CDS.41_CDS or Eggerthella_lenta_19C.CDS.2618 or Eggerthella_lenta_19C.CDS.41

17. L-asparagine reversible transport via proton symport
   L-asparagine [extracellular space] + H+ [extracellular space] <-> L-asparagine [cytosol] + H+ [cytosol]

18. arsenite transport via diffusion
   arsenite [extracellular space] <-> arsenite [cytosol]
   Genes: Eggerthella_lenta_19C.CDS.1951_CDS or Eggerthella_lenta_19C.CDS.1951

19. Arsenate transport via permease
   arsenate [extracellular space] <-> arsenate [cytosol]
   Genes: Eggerthella_lenta_19C.CDS.1951 or Eggerthella_lenta_19C.CDS.1951_CDS

20. Biotin transport via ABC system
   ATP [cytosol] + Biotin [extracellular space] + H2O [cytosol] -> ADP [cytosol] + Biotin [cytosol] + H+ [cytosol] + phosphate [cytosol]
   Genes: Eggerthella_lenta_19C.CDS.2412_CDS or Eggerthella_lenta_19C.CDS.2412

21. Benzamide transport via proton symport
   Benzamide [extracellular space] + H+ [extracellular space] <-> Benzamide [cytosol] + H+ [cytosol]

22. beta-glucuronidase reaction product export Benzoate
   benzoate [cytosol] -> benzoate [extracellular space]

23. Calcium transport via proton antiport, irreversible
   calcium(2+) [extracellular space] + H+ [cytosol] -> calcium(2+) [cytosol] + H+ [extracellular space]

24. Cob(1)alamin transport via ABC system, EC 3.6.3.33
   ATP [cytosol] + Cob(I)alamin [extracellular space] + H2O [cytosol] -> ADP [cytosol] + Cob(I)alamin [cytosol] + H+ [cytosol] + phosphate [cytosol]
   Genes: unknown genes and (Eggerthella_lenta_19C.CDS.381_CDS or Eggerthella_lenta_19C.CDS.381)

25. Cob(II)alamin transport via ABC system
   ATP [cytosol] + Cob(II)alamin [extracellular space] + H2O [cytosol] -> ADP [cytosol] + Cob(II)alamin [cytosol] + H+ [cytosol] + phosphate [cytosol]
   Genes: unknown gene and (Eggerthella_lenta_19C.CDS.381 or Eggerthella_lenta_19C.CDS.381_CDS) and unknown gene

26. cadmium transport out via ABC system, EC 3.6.3.3, 3.6.3.46
   ATP [cytosol] + Cadmium [cytosol] + H2O [cytosol] -> ADP [cytosol] + Cadmium [extracellular space] + H+ [cytosol] + phosphate [cytosol]
   Genes: Eggerthella_lenta_19C.CDS.404_CDS or Eggerthella_lenta_19C.CDS.15_CDS or Eggerthella_lenta_19C.CDS.404 or Eggerthella_lenta_19C.CDS.15 or Eggerthella_lenta_19C.CDS.24 or Eggerthella_lenta_19C.CDS.24_CDS

27. L-cysteinylglycine transport via ABC system
   ATP [cytosol] + L-cysteinylglycine [extracellular space] + H2O [cytosol] -> ADP [cytosol] + L-cysteinylglycine [cytosol] + H+ [cytosol] + phosphate [cytosol]
   Genes: (Eggerthella_lenta_19C.CDS.762_CDS or Eggerthella_lenta_19C.CDS.2100 or Eggerthella_lenta_19C.CDS.762 or Eggerthella_lenta_19C.CDS.2100_CDS) or (Eggerthella_lenta_19C.CDS.760_CDS or Eggerthella_lenta_19C.CDS.760) or (Eggerthella_lenta_19C.CDS.761_CDS or Eggerthella_lenta_19C.CDS.761) or (Eggerthella_lenta_19C.CDS.1206 or Eggerthella_lenta_19C.CDS.1206_CDS) or (Eggerthella_lenta_19C.CDS.758 or Eggerthella_lenta_19C.CDS.758_CDS)

28. choline transport via ABC system
   ATP [cytosol] + Choline [extracellular space] + H2O [cytosol] -> ADP [cytosol] + Choline [cytosol] + H+ [cytosol] + phosphate [cytosol]
   Genes: unknown genes and (Eggerthella_lenta_19C.CDS.3047 or Eggerthella_lenta_19C.CDS.3047_CDS) and unknown gene

29. Choline ABC transport
   ATP [cytosol] + Choline sulfate [extracellular space] + H2O [cytosol] -> ADP [cytosol] + Choline sulfate [cytosol] + H+ [cytosol] + phosphate [cytosol]
   Genes: unknown genes and (Eggerthella_lenta_19C.CDS.3047_CDS or Eggerthella_lenta_19C.CDS.3047)

30. CO2 Transporter via Diffusion
   CO2 [extracellular space] <-> CO2 [cytosol]

31. cobalt transport in/out via permease (no H+)
   Co2+ [cytosol] <-> Co2+ [extracellular space]
   Genes: Eggerthella_lenta_19C.CDS.1520_CDS or Eggerthella_lenta_19C.CDS.1520

32. L-carnitine transport via ABC system
   ATP [cytosol] + L-Carnitine [extracellular space] + H2O [cytosol] -> ADP [cytosol] + L-Carnitine [cytosol] + H+ [cytosol] + phosphate [cytosol]
   Genes: unknown genes and (Eggerthella_lenta_19C.CDS.3047 or Eggerthella_lenta_19C.CDS.3047_CDS)

33. cytosine transport in via proton symport
   cytosine [extracellular space] + H+ [extracellular space] -> cytosine [cytosol] + H+ [cytosol]
   Genes: Eggerthella_lenta_19C.CDS.2013 or Eggerthella_lenta_19C.CDS.2013_CDS or Eggerthella_lenta_19C.CDS.3067 or Eggerthella_lenta_19C.CDS.3067_CDS

34. M-diaminopimelic acid ABC transport
   meso-2,6-Diaminoheptanedioate [extracellular space] + ATP [cytosol] + H2O [cytosol] -> meso-2,6-Diaminoheptanedioate [cytosol] + ADP [cytosol] + H+ [cytosol] + phosphate [cytosol]

35. iron (II) transport via ABC system
   ATP [cytosol] + Fe2+ [extracellular space] + H2O [cytosol] -> ADP [cytosol] + Fe2+ [cytosol] + H+ [cytosol] + phosphate [cytosol]
   Genes: Eggerthella_lenta_19C.CDS.1081 or Eggerthella_lenta_19C.CDS.2770_CDS or Eggerthella_lenta_19C.CDS.1081_CDS or Eggerthella_lenta_19C.CDS.928 or Eggerthella_lenta_19C.CDS.2770 or Eggerthella_lenta_19C.CDS.928_CDS

36. iron (III) transport via ABC system, EC 3.6.3.30
   ATP [cytosol] + Fe3+ [extracellular space] + H2O [cytosol] -> ADP [cytosol] + Fe3+ [cytosol] + H+ [cytosol] + phosphate [cytosol]

37. Folate Transport via Proton Symport
   Folate [extracellular space] + H+ [extracellular space] <-> Folate [cytosol] + H+ [cytosol]

38. formate transport in via proton symport
   Formate [extracellular space] + H+ [extracellular space] <-> Formate [cytosol] + H+ [cytosol]
   Genes: Eggerthella_lenta_19C.CDS.172 or Eggerthella_lenta_19C.CDS.172_CDS

39. fumarate irreversible transport via symport
   Fumarate [extracellular space] + H+ [extracellular space] -> Fumarate [cytosol] + H+ [cytosol]

40. L-glutamine transport via ABC system, EC 3.6.3.21
   ATP [cytosol] + L-glutamine [extracellular space] + H2O [cytosol] -> ADP [cytosol] + L-glutamine [cytosol] + H+ [cytosol] + phosphate [cytosol]
   Genes: (Eggerthella_lenta_19C.CDS.3052 or Eggerthella_lenta_19C.CDS.3052_CDS) and unknown genes

41. 4-aminobutyrate/glutamate antiport
   4-Aminobutanoate [cytosol] + L-glutamate [extracellular space] <-> 4-Aminobutanoate [extracellular space] + L-glutamate [cytosol]
   Genes: Eggerthella_lenta_19C.CDS.2296 or Eggerthella_lenta_19C.CDS.2296_CDS

42. Glycyl-L-asparagine transport via ABC system
   ATP [cytosol] + Glycyl-L-asparagine [extracellular space] + H2O [cytosol] -> ADP [cytosol] + Glycyl-L-asparagine [cytosol] + H+ [cytosol] + phosphate [cytosol]
   Genes: (Eggerthella_lenta_19C.CDS.762_CDS or Eggerthella_lenta_19C.CDS.2100_CDS or Eggerthella_lenta_19C.CDS.762 or Eggerthella_lenta_19C.CDS.2100) or (Eggerthella_lenta_19C.CDS.760 or Eggerthella_lenta_19C.CDS.760_CDS) or (Eggerthella_lenta_19C.CDS.761 or Eggerthella_lenta_19C.CDS.761_CDS) or (Eggerthella_lenta_19C.CDS.1206_CDS or Eggerthella_lenta_19C.CDS.1206) or (Eggerthella_lenta_19C.CDS.758 or Eggerthella_lenta_19C.CDS.758_CDS)

43. Glycyl-L-aspartate transport via ABC system
   ATP [cytosol] + Glycyl-L-aspartate [extracellular space] + H2O [cytosol] -> ADP [cytosol] + Glycyl-L-aspartate [cytosol] + H+ [cytosol] + phosphate [cytosol]
   Genes: (Eggerthella_lenta_19C.CDS.762_CDS or Eggerthella_lenta_19C.CDS.2100_CDS or Eggerthella_lenta_19C.CDS.762 or Eggerthella_lenta_19C.CDS.2100) or (Eggerthella_lenta_19C.CDS.760_CDS or Eggerthella_lenta_19C.CDS.760) or (Eggerthella_lenta_19C.CDS.761 or Eggerthella_lenta_19C.CDS.761_CDS) or (Eggerthella_lenta_19C.CDS.1206 or Eggerthella_lenta_19C.CDS.1206_CDS) or (Eggerthella_lenta_19C.CDS.758 or Eggerthella_lenta_19C.CDS.758_CDS)

44. sn-Glycerol 3-phosphate transport via ABC system, EC 3.6.3.20
   ATP [cytosol] + Glycerol 3-phosphate [extracellular space] + H2O [cytosol] -> ADP [cytosol] + Glycerol 3-phosphate [cytosol] + H+ [cytosol] + phosphate [cytosol]
   Genes: Eggerthella_lenta_19C.CDS.1260_CDS or Eggerthella_lenta_19C.CDS.1260

45. Gly-Cys ABC transporter
   ATP [cytosol] + Gly-Cys [extracellular space] + H2O [cytosol] -> ADP [cytosol] + Gly-Cys [cytosol] + H+ [cytosol] + phosphate [cytosol]
   Genes: (Eggerthella_lenta_19C.CDS.762_CDS or Eggerthella_lenta_19C.CDS.2100 or Eggerthella_lenta_19C.CDS.762 or Eggerthella_lenta_19C.CDS.2100_CDS) or (Eggerthella_lenta_19C.CDS.760_CDS or Eggerthella_lenta_19C.CDS.760) or (Eggerthella_lenta_19C.CDS.761 or Eggerthella_lenta_19C.CDS.761_CDS) or (Eggerthella_lenta_19C.CDS.1206_CDS or Eggerthella_lenta_19C.CDS.1206) or (Eggerthella_lenta_19C.CDS.758 or Eggerthella_lenta_19C.CDS.758_CDS)

46. Glycyl-L-glutamine transport via ABC system
   ATP [cytosol] + Glycyl-L-glutamine [extracellular space] + H2O [cytosol] -> ADP [cytosol] + Glycyl-L-glutamine [cytosol] + H+ [cytosol] + phosphate [cytosol]
   Genes: (Eggerthella_lenta_19C.CDS.2100_CDS or Eggerthella_lenta_19C.CDS.762 or Eggerthella_lenta_19C.CDS.2100 or Eggerthella_lenta_19C.CDS.762_CDS) or (Eggerthella_lenta_19C.CDS.760 or Eggerthella_lenta_19C.CDS.760_CDS) or (Eggerthella_lenta_19C.CDS.761_CDS or Eggerthella_lenta_19C.CDS.761) or (Eggerthella_lenta_19C.CDS.1206_CDS or Eggerthella_lenta_19C.CDS.1206) or (Eggerthella_lenta_19C.CDS.758 or Eggerthella_lenta_19C.CDS.758_CDS)

47. Glycyl-L-glutamate transport via ABC system
   ATP [cytosol] + Glycyl-L-glutamate [extracellular space] + H2O [cytosol] -> ADP [cytosol] + Glycyl-L-glutamate [cytosol] + H+ [cytosol] + phosphate [cytosol]
   Genes: (Eggerthella_lenta_19C.CDS.762_CDS or Eggerthella_lenta_19C.CDS.2100_CDS or Eggerthella_lenta_19C.CDS.762 or Eggerthella_lenta_19C.CDS.2100) or (Eggerthella_lenta_19C.CDS.760_CDS or Eggerthella_lenta_19C.CDS.760) or (Eggerthella_lenta_19C.CDS.761 or Eggerthella_lenta_19C.CDS.761_CDS) or (Eggerthella_lenta_19C.CDS.1206 or Eggerthella_lenta_19C.CDS.1206_CDS) or (Eggerthella_lenta_19C.CDS.758 or Eggerthella_lenta_19C.CDS.758_CDS)

48. Transport of Glycylleucine by the Apical Pept1 Amino Acid Transporters
   Glycylleucine [extracellular space] + H+ [extracellular space] -> Glycylleucine [cytosol] + H+ [cytosol]
   Genes: (Eggerthella_lenta_19C.CDS.762 or Eggerthella_lenta_19C.CDS.2100 or Eggerthella_lenta_19C.CDS.2100_CDS or Eggerthella_lenta_19C.CDS.762_CDS) or (Eggerthella_lenta_19C.CDS.760 or Eggerthella_lenta_19C.CDS.760_CDS) or (Eggerthella_lenta_19C.CDS.761 or Eggerthella_lenta_19C.CDS.761_CDS) or (Eggerthella_lenta_19C.CDS.1206 or Eggerthella_lenta_19C.CDS.1206_CDS) or (Eggerthella_lenta_19C.CDS.758_CDS or Eggerthella_lenta_19C.CDS.758)

49. Glycyl-L-methionine transport via ABC system
   ATP [cytosol] + Glycyl-L-methionine [extracellular space] + H2O [cytosol] -> ADP [cytosol] + Glycyl-L-methionine [cytosol] + H+ [cytosol] + phosphate [cytosol]
   Genes: (Eggerthella_lenta_19C.CDS.2100_CDS or Eggerthella_lenta_19C.CDS.2100 or Eggerthella_lenta_19C.CDS.762 or Eggerthella_lenta_19C.CDS.762_CDS) or (Eggerthella_lenta_19C.CDS.760 or Eggerthella_lenta_19C.CDS.760_CDS) or (Eggerthella_lenta_19C.CDS.761 or Eggerthella_lenta_19C.CDS.761_CDS) or (Eggerthella_lenta_19C.CDS.1206_CDS or Eggerthella_lenta_19C.CDS.1206) or (Eggerthella_lenta_19C.CDS.758 or Eggerthella_lenta_19C.CDS.758_CDS)

50. Glycyl-L-phenylalanine transport via ABC system
   ATP [cytosol] + Glycylphenylalanine [extracellular space] + H2O [cytosol] -> ADP [cytosol] + Glycylphenylalanine [cytosol] + H+ [cytosol] + phosphate [cytosol]
   Genes: (Eggerthella_lenta_19C.CDS.2100_CDS or Eggerthella_lenta_19C.CDS.2100 or Eggerthella_lenta_19C.CDS.762 or Eggerthella_lenta_19C.CDS.762_CDS) or (Eggerthella_lenta_19C.CDS.760_CDS or Eggerthella_lenta_19C.CDS.760) or (Eggerthella_lenta_19C.CDS.761 or Eggerthella_lenta_19C.CDS.761_CDS) or (Eggerthella_lenta_19C.CDS.1206 or Eggerthella_lenta_19C.CDS.1206_CDS) or (Eggerthella_lenta_19C.CDS.758 or Eggerthella_lenta_19C.CDS.758_CDS)

51. Glycyl-L-proline transport via ABC system
   ATP [cytosol] + Glycylproline [extracellular space] + H2O [cytosol] -> ADP [cytosol] + Glycylproline [cytosol] + H+ [cytosol] + phosphate [cytosol]
   Genes: (Eggerthella_lenta_19C.CDS.762 or Eggerthella_lenta_19C.CDS.2100 or Eggerthella_lenta_19C.CDS.2100_CDS or Eggerthella_lenta_19C.CDS.762_CDS) or (Eggerthella_lenta_19C.CDS.760_CDS or Eggerthella_lenta_19C.CDS.760) or (Eggerthella_lenta_19C.CDS.761 or Eggerthella_lenta_19C.CDS.761_CDS) or (Eggerthella_lenta_19C.CDS.1206 or Eggerthella_lenta_19C.CDS.1206_CDS) or (Eggerthella_lenta_19C.CDS.758 or Eggerthella_lenta_19C.CDS.758_CDS)

52. Glycyl-L-tyrosine transport via ABC system
   ATP [cytosol] + Glycyl-L-tyrosine [extracellular space] + H2O [cytosol] -> ADP [cytosol] + Glycyl-L-tyrosine [cytosol] + H+ [cytosol] + phosphate [cytosol]
   Genes: (Eggerthella_lenta_19C.CDS.2100 or Eggerthella_lenta_19C.CDS.762 or Eggerthella_lenta_19C.CDS.2100_CDS or Eggerthella_lenta_19C.CDS.762_CDS) or (Eggerthella_lenta_19C.CDS.760_CDS or Eggerthella_lenta_19C.CDS.760) or (Eggerthella_lenta_19C.CDS.761_CDS or Eggerthella_lenta_19C.CDS.761) or (Eggerthella_lenta_19C.CDS.1206_CDS or Eggerthella_lenta_19C.CDS.1206) or (Eggerthella_lenta_19C.CDS.758 or Eggerthella_lenta_19C.CDS.758_CDS)

53. H2O Transport via Diffusion
   H2O [extracellular space] <-> H2O [cytosol]

54. hydrogen transport
   Hydrogen [cytosol] <-> Hydrogen [extracellular space]

55. Heme transport via ABC system, EC 3.6.3.41
   ATP [cytosol] + H2O [cytosol] + Protoheme [extracellular space] -> ADP [cytosol] + H+ [cytosol] + Protoheme [cytosol] + phosphate [cytosol]

56. Mercury (Hg+2) ABC transporter
   ATP [cytosol] + H2O [cytosol] + Hg2+ [cytosol] -> ADP [cytosol] + H+ [cytosol] + Hg2+ [extracellular space] + phosphate [cytosol]
   Genes: Eggerthella_lenta_19C.CDS.24_CDS or Eggerthella_lenta_19C.CDS.15 or Eggerthella_lenta_19C.CDS.15_CDS or Eggerthella_lenta_19C.CDS.404 or Eggerthella_lenta_19C.CDS.24 or Eggerthella_lenta_19C.CDS.404_CDS

57. Hypoxanthine Transport
   Hypoxanthine [extracellular space] <-> Hypoxanthine [cytosol]
   Genes: Eggerthella_lenta_19C.CDS.1838 or Eggerthella_lenta_19C.CDS.1838_CDS

58. L-isoleucine reversible transport via proton symport
   H+ [extracellular space] + L-isoleucine [extracellular space] <-> H+ [cytosol] + L-isoleucine [cytosol]
   Genes: Eggerthella_lenta_19C.CDS.2258 or Eggerthella_lenta_19C.CDS.2258_CDS

59. L-leucine reversible transport via proton symport
   H+ [extracellular space] + L-leucine [extracellular space] <-> H+ [cytosol] + L-leucine [cytosol]
   Genes: Eggerthella_lenta_19C.CDS.2258_CDS or Eggerthella_lenta_19C.CDS.2258

60. L-Lactate Reversible Transport via Proton Symport
   H+ [extracellular space] + L-lactate [extracellular space] <-> H+ [cytosol] + L-lactate [cytosol]

61. L-methionyl-L-alanine transport via ABC system
   ATP [cytosol] + H2O [cytosol] + L-methionyl-L-alanine [extracellular space] -> ADP [cytosol] + H+ [cytosol] + L-methionyl-L-alanine [cytosol] + phosphate [cytosol]
   Genes: (Eggerthella_lenta_19C.CDS.2100_CDS or Eggerthella_lenta_19C.CDS.2100 or Eggerthella_lenta_19C.CDS.762 or Eggerthella_lenta_19C.CDS.762_CDS) or (Eggerthella_lenta_19C.CDS.760 or Eggerthella_lenta_19C.CDS.760_CDS) or (Eggerthella_lenta_19C.CDS.761_CDS or Eggerthella_lenta_19C.CDS.761) or (Eggerthella_lenta_19C.CDS.1206_CDS or Eggerthella_lenta_19C.CDS.1206) or (Eggerthella_lenta_19C.CDS.758_CDS or Eggerthella_lenta_19C.CDS.758)

62. D-methionine transport via ABC system
   ATP [cytosol] + H2O [cytosol] + D-Methionine [extracellular space] -> ADP [cytosol] + H+ [cytosol] + D-Methionine [cytosol] + phosphate [cytosol]
   Genes: unknown gene and (Eggerthella_lenta_19C.CDS.1359_CDS or Eggerthella_lenta_19C.CDS.1359) and (Eggerthella_lenta_19C.CDS.1361 or Eggerthella_lenta_19C.CDS.1361_CDS)

63. L-methionine S-oxide transport via ABC system
   ATP [cytosol] + H2O [cytosol] + L-Methionine Sulfoxide [extracellular space] -> ADP [cytosol] + H+ [cytosol] + L-Methionine Sulfoxide [cytosol] + phosphate [cytosol]
   Genes: (Eggerthella_lenta_19C.CDS.1359 or Eggerthella_lenta_19C.CDS.1359_CDS) and unknown gene and (Eggerthella_lenta_19C.CDS.1361_CDS or Eggerthella_lenta_19C.CDS.1361)

64. L-methionine R-oxide transport via ABC system
   ATP [cytosol] + H2O [cytosol] + L-methionine-R-sulfoxide [extracellular space] -> ADP [cytosol] + H+ [cytosol] + L-methionine-R-sulfoxide [cytosol] + phosphate [cytosol]
   Genes: (Eggerthella_lenta_19C.CDS.1361_CDS or Eggerthella_lenta_19C.CDS.1361) and unknown gene and (Eggerthella_lenta_19C.CDS.1359 or Eggerthella_lenta_19C.CDS.1359_CDS)

65. L-methionine transport via ABC system
   ATP [cytosol] + H2O [cytosol] + L-methionine [extracellular space] -> ADP [cytosol] + H+ [cytosol] + L-methionine [cytosol] + phosphate [cytosol]
   Genes: unknown gene and (Eggerthella_lenta_19C.CDS.1359 or Eggerthella_lenta_19C.CDS.1359_CDS) and (Eggerthella_lenta_19C.CDS.1361_CDS or Eggerthella_lenta_19C.CDS.1361)

66. Menaquinone Secretion/ Uptake (Menaquinone 8)
   Menaquinone 8 [cytosol] <-> Menaquinone 8 [extracellular space]

67. manganese transport in via proton symport
   H+ [extracellular space] + Mn2+ [extracellular space] -> H+ [cytosol] + Mn2+ [cytosol]
   Genes: Eggerthella_lenta_19C.CDS.3028_CDS or Eggerthella_lenta_19C.CDS.2307_CDS or Eggerthella_lenta_19C.CDS.2307 or Eggerthella_lenta_19C.CDS.3028

68. Menaquinone 7 secretion
   Menaquinone 7 [cytosol] -> Menaquinone 7 [extracellular space]

69. Sodium Proton Antiporter (H:Na Is 1:1)
   H+ [extracellular space] + Sodium [cytosol] <-> H+ [cytosol] + Sodium [extracellular space]
   Genes: (Eggerthella_lenta_19C.CDS.2608_CDS or Eggerthella_lenta_19C.CDS.2608 or Eggerthella_lenta_19C.CDS.1533 or Eggerthella_lenta_19C.CDS.1533_CDS) or (Eggerthella_lenta_19C.CDS.3021_CDS or Eggerthella_lenta_19C.CDS.1566_CDS or Eggerthella_lenta_19C.CDS.3021 or Eggerthella_lenta_19C.CDS.2712 or Eggerthella_lenta_19C.CDS.1566 or Eggerthella_lenta_19C.CDS.2712_CDS) or ((Eggerthella_lenta_19C.CDS.3021_CDS or Eggerthella_lenta_19C.CDS.1566_CDS or Eggerthella_lenta_19C.CDS.3021 or Eggerthella_lenta_19C.CDS.2712 or Eggerthella_lenta_19C.CDS.1566 or Eggerthella_lenta_19C.CDS.2712_CDS) and unknown gene)

70. Transport of Ammonium ion, EC 3.2.1.18
   Ammonium [extracellular space] <-> Ammonium [cytosol]

71. NMN permease
   NMN [extracellular space] -> NMN [cytosol]

72. nitrite transport in via proton symport, irreversible
   H+ [extracellular space] + Nitrite [extracellular space] -> H+ [cytosol] + Nitrite [cytosol]
   Genes: Eggerthella_lenta_19C.CDS.1594_CDS or Eggerthella_lenta_19C.CDS.1594

73. nitrate transport in via proton symport
   H+ [extracellular space] + Nitrate [extracellular space] -> H+ [cytosol] + Nitrate [cytosol]
   Genes: Eggerthella_lenta_19C.CDS.1594 or Eggerthella_lenta_19C.CDS.1594_CDS

74. O2 transport in via diffusion
   O2 [extracellular space] -> O2 [cytosol]

75. Octadecanoate transport via proton symport
   H+ [extracellular space] + octadecanoate (n-C18:0) [extracellular space] -> H+ [cytosol] + octadecanoate (n-C18:0) [cytosol]

76. Lead (Pb+2) ABC transporter
   ATP [cytosol] + H2O [cytosol] + Lead [cytosol] -> ADP [cytosol] + H+ [cytosol] + Lead [extracellular space] + phosphate [cytosol]
   Genes: Eggerthella_lenta_19C.CDS.24_CDS or Eggerthella_lenta_19C.CDS.404_CDS or Eggerthella_lenta_19C.CDS.15 or Eggerthella_lenta_19C.CDS.15_CDS or Eggerthella_lenta_19C.CDS.404 or Eggerthella_lenta_19C.CDS.24

77. L-phenylalanine reversible transport via proton symport
   H+ [extracellular space] + L-phenylalanine [extracellular space] <-> H+ [cytosol] + L-phenylalanine [cytosol]

78. phosphate transport via ABC system, EC 3.6.3.27
   ATP [cytosol] + H2O [cytosol] + phosphate [extracellular space] -> ADP [cytosol] + H+ [cytosol] + 2 phosphate [cytosol]
   Genes: (Eggerthella_lenta_19C.CDS.1799_CDS or Eggerthella_lenta_19C.CDS.1799) and (Eggerthella_lenta_19C.CDS.1800 or Eggerthella_lenta_19C.CDS.1800_CDS) and (Eggerthella_lenta_19C.CDS.1801 or Eggerthella_lenta_19C.CDS.1801_CDS) and (Eggerthella_lenta_19C.CDS.1802 or Eggerthella_lenta_19C.CDS.1802_CDS)

79. PIt6b irreversible
   H+ [extracellular space] + phosphate [extracellular space] -> H+ [cytosol] + phosphate [cytosol]
   Genes: Eggerthella_lenta_19C.CDS.1830_CDS or Eggerthella_lenta_19C.CDS.1595_CDS or Eggerthella_lenta_19C.CDS.1595 or Eggerthella_lenta_19C.CDS.1830

80. PIt7ir
   3 Sodium [extracellular space] + phosphate [extracellular space] -> 3 Sodium [cytosol] + phosphate [cytosol]
   Genes: Eggerthella_lenta_19C.CDS.563_CDS or Eggerthella_lenta_19C.CDS.563

81. Pantothenate sodium symporter
   Sodium [extracellular space] + (R)-Pantothenate [extracellular space] -> Sodium [cytosol] + (R)-Pantothenate [cytosol]
   Genes: Eggerthella_lenta_19C.CDS.2864 or Eggerthella_lenta_19C.CDS.2864_CDS

82. Diphosphate export via proton symport
   H+ [cytosol] + Diphosphate [cytosol] -> H+ [extracellular space] + Diphosphate [extracellular space]
   Genes: Eggerthella_lenta_19C.CDS.1830 or Eggerthella_lenta_19C.CDS.1830_CDS or Eggerthella_lenta_19C.CDS.1595 or Eggerthella_lenta_19C.CDS.1595_CDS

83. proline transporter
   Sodium [extracellular space] + L-proline [extracellular space] <-> Sodium [cytosol] + L-proline [cytosol]
   Genes: (Eggerthella_lenta_19C.CDS.3018_CDS or Eggerthella_lenta_19C.CDS.3018) or (Eggerthella_lenta_19C.CDS.2114 or Eggerthella_lenta_19C.CDS.2114_CDS)

84. riboflavin transport in via proton symport reversible
   H+ [extracellular space] + Riboflavin [extracellular space] <-> H+ [cytosol] + Riboflavin [cytosol]
   Genes: Eggerthella_lenta_19C.CDS.1491_CDS or Eggerthella_lenta_19C.CDS.505 or Eggerthella_lenta_19C.CDS.1491 or Eggerthella_lenta_19C.CDS.505_CDS

85. L-serine reversible transport via proton symport
   H+ [extracellular space] + L-serine [extracellular space] <-> H+ [cytosol] + L-serine [cytosol]

86. Siroheme transport via ABC system
   ATP [cytosol] + H2O [cytosol] + Siroheme [extracellular space] -> ADP [cytosol] + H+ [cytosol] + phosphate [cytosol] + Siroheme [cytosol]

87. sulfate transport in via proton symport
   H+ [extracellular space] + sulfate [extracellular space] <-> H+ [cytosol] + sulfate [cytosol]
   Genes: Eggerthella_lenta_19C.CDS.2285_CDS or Eggerthella_lenta_19C.CDS.2285

88. spermidine transport via ABC system, EC 3.6.3.31
   ATP [cytosol] + H2O [cytosol] + Spermidine [extracellular space] -> ADP [cytosol] + H+ [cytosol] + phosphate [cytosol] + Spermidine [cytosol]

89. succinate transport via proton symport
   H+ [extracellular space] + Succinate [extracellular space] <-> H+ [cytosol] + Succinate [cytosol]

90. Thiamine Transport in via Proton Antiport
   H+ [cytosol] + Thiamin [extracellular space] <-> H+ [extracellular space] + Thiamin [cytosol]
   Genes: Eggerthella_lenta_19C.CDS.3067 or Eggerthella_lenta_19C.CDS.3067_CDS or Eggerthella_lenta_19C.CDS.2013 or Eggerthella_lenta_19C.CDS.2013_CDS

91. L-tryptophan reversible transport via proton symport
   H+ [extracellular space] + L-tryptophan [extracellular space] <-> H+ [cytosol] + L-tryptophan [cytosol]

92. L-tyrosine reversible transport via proton symport
   H+ [extracellular space] + L-tyrosine [extracellular space] <-> H+ [cytosol] + L-tyrosine [cytosol]

93. uracil transport in via proton symport
   H+ [extracellular space] + uracil [extracellular space] -> H+ [cytosol] + uracil [cytosol]
   Genes: (Eggerthella_lenta_19C.CDS.3067_CDS or Eggerthella_lenta_19C.CDS.3067 or Eggerthella_lenta_19C.CDS.2013_CDS or Eggerthella_lenta_19C.CDS.2013) or (Eggerthella_lenta_19C.CDS.926_CDS or Eggerthella_lenta_19C.CDS.926)

94. L-valine reversible transport via proton symport
   H+ [extracellular space] + L-valine [extracellular space] <-> H+ [cytosol] + L-valine [cytosol]
   Genes: Eggerthella_lenta_19C.CDS.2258 or Eggerthella_lenta_19C.CDS.2258_CDS

95. xanthine transport in via proton symport
   H+ [extracellular space] + Xanthine [extracellular space] -> H+ [cytosol] + Xanthine [cytosol]
   Genes: Eggerthella_lenta_19C.CDS.2621 or Eggerthella_lenta_19C.CDS.2621_CDS

96. Major Facilitator(MFS) TCDB:2.A.1.14.6
   Chloride [extracellular space] <-> Chloride [cytosol]
   Genes: Eggerthella_lenta_19C.CDS.2510_CDS or Eggerthella_lenta_19C.CDS.2510

97. Copper transport via ABC system, EC 3.6.3.4
   ATP [cytosol] + Cu2+ [extracellular space] + H2O [cytosol] -> ADP [cytosol] + Cu2+ [cytosol] + H+ [cytosol] + phosphate [cytosol]
   Genes: Eggerthella_lenta_19C.CDS.404_CDS or Eggerthella_lenta_19C.CDS.404 or Eggerthella_lenta_19C.CDS.15_CDS or Eggerthella_lenta_19C.CDS.24 or Eggerthella_lenta_19C.CDS.15 or Eggerthella_lenta_19C.CDS.24_CDS

98. Copper export via ATPase, EC 3.6.3, 3.6.3.4
   ATP [cytosol] + Cu2+ [cytosol] + H2O [cytosol] -> ADP [cytosol] + Cu2+ [extracellular space] + H+ [cytosol] + phosphate [cytosol]
   Genes: Eggerthella_lenta_19C.CDS.15 or Eggerthella_lenta_19C.CDS.15_CDS or Eggerthella_lenta_19C.CDS.404 or Eggerthella_lenta_19C.CDS.24 or Eggerthella_lenta_19C.CDS.404_CDS or Eggerthella_lenta_19C.CDS.24_CDS

99. H+/K+ Gastric/Non-Gastric P-ATPase And ABC ATPase, EC 3.6.3.10, 3.6.3.12
   ATP [cytosol] + H2O [cytosol] + potassium [extracellular space] -> ADP [cytosol] + H+ [extracellular space] + potassium [cytosol] + phosphate [cytosol]
   Genes: (Eggerthella_lenta_19C.CDS.2453 or Eggerthella_lenta_19C.CDS.2453_CDS) or (Eggerthella_lenta_19C.CDS.2452 or Eggerthella_lenta_19C.CDS.2452_CDS) or (Eggerthella_lenta_19C.CDS.2454 or Eggerthella_lenta_19C.CDS.2454_CDS)

100. potassium transport via uniport reversible (facilitated diffusion)
   potassium [extracellular space] <-> potassium [cytosol]

101. potassium proton antiporter irreversible
   H+ [extracellular space] + potassium [cytosol] -> H+ [cytosol] + potassium [extracellular space]
   Genes: (Eggerthella_lenta_19C.CDS.2010 or Eggerthella_lenta_19C.CDS.2010_CDS) or (Eggerthella_lenta_19C.CDS.1022_CDS or Eggerthella_lenta_19C.CDS.1021 or Eggerthella_lenta_19C.CDS.1022 or Eggerthella_lenta_19C.CDS.1021_CDS)

102. Zinc transport out via antiport
   H+ [extracellular space] + potassium [extracellular space] + Zinc [cytosol] <-> H+ [cytosol] + potassium [cytosol] + Zinc [extracellular space]

103. magnesium transport via ABC system, EC 3.6.3.2
   ATP [cytosol] + H2O [cytosol] + magnesium [extracellular space] -> ADP [cytosol] + H+ [cytosol] + magnesium [cytosol] + phosphate [cytosol]

104. magnesium transport in/out via permease (no H+)
   magnesium [cytosol] <-> magnesium [extracellular space]
   Genes: Eggerthella_lenta_19C.CDS.1520_CDS or Eggerthella_lenta_19C.CDS.1520

Subsystem: Transport, extracellular